# Photosynthesis > photophosphorylation > photosystem I > LHC-I complex

Organism: Cucumis sativus
Source: MapMan bin assignment (MapMan store resource 536)

Photosynthesis > photophosphorylation > photosystem I > LHC-I complex > component LHCa1 (1):
csav3_5g025740

Photosynthesis > photophosphorylation > photosystem I > LHC-I complex > component LHCa2 (1):
csav3_5g030270

Photosynthesis > photophosphorylation > photosystem I > LHC-I complex > component LHCa3 (1):
csav3_1g043710

Photosynthesis > photophosphorylation > photosystem I > LHC-I complex > component LHCa4 (2):
csav3_1g002410 csav3_1g005600

Photosynthesis > photophosphorylation > photosystem I > LHC-I complex > component LHCa5 (1):
- csav3_2g027790

Photosynthesis > photophosphorylation > photosystem I > LHC-I complex > component LHCa6 (1):
- csav3_1g041230

Identifier: 1.1.4.1
Parent bin: Photosynthesis > photophosphorylation > photosystem I
Child terms with annotated genes: Photosynthesis > photophosphorylation > photosystem I > LHC-I complex > component LHCa1 (1); Photosynthesis > photophosphorylation > photosystem I > LHC-I complex > component LHCa2 (1); Photosynthesis > photophosphorylation > photosystem I > LHC-I complex > component LHCa3 (1); Photosynthesis > photophosphorylation > photosystem I > LHC-I complex > component LHCa4 (2); Photosynthesis > photophosphorylation > photosystem I > LHC-I complex > component LHCa5 (1); Photosynthesis > photophosphorylation > photosystem I > LHC-I complex > component LHCa6 (1)
